Abscisic acid homeostasis

Organism: Trifolium pratense
Source: Plant Reactome R-TPR-9608520; GO: abscisic acid homeostasis (GO:1902265)

Inferred computationally, by protein orthology, from the curated rice pathway; names of forms and residue numbers follow that pathway's proteins.

Parent pathway: Hormone signaling, transport, and metabolism
Child pathways:
- Abscisic acid biosynthesis

Participating genes (sub-pathways included) (5): LOC123897942, Tp57577_TGAC_v2_gene25619, Tp57577_TGAC_v2_gene29901, Tp57577_TGAC_v2_gene29902, Tp57577_TGAC_v2_gene3867